Phospholipid metabolism in Actinopolymorpha rutila

Class: Lipid metabolism. Proteins placed by automatic annotation (unreviewed entries).

Other members. Genes: F4554_002140 (A0A852ZCI1), F4554_002556 (A0A852ZDM1)
